# Ribosome - Myotis brandtii (Brandt's bat)
KEGG pathway myb03010
Organism: Myotis brandtii (Brandt's bat) (Eukaryotes > Animals > Mammals > Chiroptera)
Derived from the reference map by orthology, which does not show that the pathway is active here.
Class: Genetic Information Processing > Translation

## Genes
  MRPL1 (102263443): large subunit ribosomal protein L1 [K02863]
  MRPL10 (102255460): large subunit ribosomal protein L10 [K02864]
  RPL10A (102262863): large subunit ribosomal protein L10Ae [K02865]
  RPL10L (102243966): large subunit ribosomal protein L10e [K02866]
  102245336: large subunit ribosomal protein L10e [K02866]
  RPL10 (102257301): large subunit ribosomal protein L10e [K02866]
  102259679: large subunit ribosomal protein L10e [K02866]
  MRPL11 (102239904): large subunit ribosomal protein L11 [K02867]
  RPL11 (102256112): large subunit ribosomal protein L11e [K02868]
  102240286: 60S ribosomal protein L12 [K02870]
  MRPL13 (102248720): large subunit ribosomal protein L13 [K02871]
  106726982: 60S ribosomal protein L13a-like [K02872]
  RPL13 (102262346): large subunit ribosomal protein L13e [K02873]
  MRPL14 (102263467): large subunit ribosomal protein L14 [K02874]
  102254162: large subunit ribosomal protein L14e [K02875]
  RPL14 (102255038): large subunit ribosomal protein L14e [K02875]
  MRPL15 (102255121): large subunit ribosomal protein L15 [K02876]
  MRPL16 (102241903): large subunit ribosomal protein L16 [K02878]
  MRPL17 (102249420): large subunit ribosomal protein L17 [K02879]
  RPL17 (102251999): large subunit ribosomal protein L17e [K02880]
  MRPL18 (102259424): large subunit ribosomal protein L18 [K02881]
  RPL18A (102240852): large subunit ribosomal protein L18Ae [K02882]
  102242227: large subunit ribosomal protein L18Ae [K02882]
  RPL18 (102254929): ribosomal protein L18 [K02883]
  MRPL19 (102244066): large subunit ribosomal protein L19 [K02884]
  RPL19 (102247515): large subunit ribosomal protein L19e [K02885]
  MRPL2 (102246907): large subunit ribosomal protein L2 [K02886]
  MRPL20 (102242166): large subunit ribosomal protein L20 [K02887]
  MRPL21 (102262164): large subunit ribosomal protein L21 [K02888]
  MRPL22 (102246854): large subunit ribosomal protein L22 [K02890]
  RPL22L1 (102257088): large subunit ribosomal protein L22e [K02891]
  RPL22 (102260429): large subunit ribosomal protein L22e [K02891]
  MRPL23 (102247930): large subunit ribosomal protein L23 [K02892]
  RPL23 (102249199): large subunit ribosomal protein L23e [K02894]
  102254599: large subunit ribosomal protein L23e [K02894]
  MRPL24 (102246443): large subunit ribosomal protein L24 [K02895]
  102247093: 60S ribosomal protein L24 [K02896]
  102261685: 60S ribosomal protein L26 [K02898]
  106726262: 60S ribosomal protein L26-like [K02898]
  MRPL27 (102260803): large subunit ribosomal protein L27 [K02899]
  102248085: large subunit ribosomal protein L27e [K02901]
  RPL27 (102253022): large subunit ribosomal protein L27e [K02901]
  MRPL28 (102248836): large subunit ribosomal protein L28 [K02902]
  102254701: 60S ribosomal protein L28-like [K02903]
  102262419: 60S ribosomal protein L28 [K02903]
  MRPL3 (102251991): large subunit ribosomal protein L3 [K02906]
  MRPL30 (102254552): large subunit ribosomal protein L30 [K02907]
  102248830: large subunit ribosomal protein L30e [K02908]
  RPL30 (102256548): large subunit ribosomal protein L30e [K02908]
  MRPL32 (102261203): large subunit ribosomal protein L32 [K02911]
  102250536: 60S ribosomal protein L32 [K02912]
  MRPL33 (102249058): large subunit ribosomal protein L33 [K02913]
  MRPL34 (102258366): large subunit ribosomal protein L34 [K02914]
  102253049: large subunit ribosomal protein L34e [K02915]
  RPL34 (102255100): large subunit ribosomal protein L34e [K02915]
  MRPL35 (102243261): large subunit ribosomal protein L35 [K02916]
  RPL35A (102239725): large subunit ribosomal protein L35Ae [K02917]
  106725714: large subunit ribosomal protein L35Ae [K02917]
  RPL35 (102255661): large subunit ribosomal protein L35e [K02918]
  MRPL36 (102243973): large subunit ribosomal protein L36 [K02919]
  RPL36 (102245902): large subunit ribosomal protein L36e [K02920]
  102250842: large subunit ribosomal protein L36e [K02920]
  102246795: large subunit ribosomal protein L37e [K02922]
  RPL37 (102248967): large subunit ribosomal protein L37e [K02922]
  RPL38 (102241606): large subunit ribosomal protein L38e [K02923]
  102246565: 60S ribosomal protein L39 [K02924]
  RPL3 (102240023): large subunit ribosomal protein L3e [K02925]
  RPL3L (102258817): large subunit ribosomal protein L3e [K02925]
  MRPL4 (102255648): large subunit ribosomal protein L4 [K02926]
  102239951: ubiquitin-60S ribosomal protein L40 [K02927]
  102242964: ubiquitin-60S ribosomal protein L40 [K02927]
  UBA52 (102257735): ubiquitin A-52 residue ribosomal protein fusion product 1 [K02927]
  106727419: ubiquitin-like [K02927]
  102248732: 60S ribosomal protein L36a-like [K02929]
  RPL4 (102258294): large subunit ribosomal protein L4e [K02930]
  RPL5 (102238620): large subunit ribosomal protein L5e [K02932]
  RPL6 (102251442): large subunit ribosomal protein L6e [K02934]
  102259689: large subunit ribosomal protein L6e [K02934]
  MRPL12 (102238859): large subunit ribosomal protein L7/L12 [K02935]
  RPL7A (102261385): large subunit ribosomal protein L7Ae [K02936]
  RPL7 (102242870): large subunit ribosomal protein L7e [K02937]
  RPL8 (102253675): large subunit ribosomal protein L8e [K02938]
  MRPL9 (102248891): large subunit ribosomal protein L9 [K02939]
  102243615: 60S ribosomal protein L9 [K02940]
  RPLP0 (102255870): ribosomal protein lateral stalk subunit P0 [K02941]
  102239565: 60S acidic ribosomal protein P1 [K02942]
  102244309: 60S acidic ribosomal protein P1 [K02942]
  102248128: 60S acidic ribosomal protein P1 [K02942]
  102258946: 60S acidic ribosomal protein P1 [K02942]
  102262617: 60S acidic ribosomal protein P1 [K02942]
  102264003: 60S acidic ribosomal protein P1 [K02942]
  RPLP2 (102261530): large subunit ribosomal protein LP2 [K02943]
  MRPS10 (102250315): small subunit ribosomal protein S10 [K02946]
  RPS10 (102256754): small subunit ribosomal protein S10e [K02947]
  MRPS11 (102252617): small subunit ribosomal protein S11 [K02948]
  RPS11 (102240585): small subunit ribosomal protein S11e [K02949]
  102261337: small subunit ribosomal protein S11e [K02949]
  102248977: small subunit ribosomal protein S12 [K02950]
  MRPS12 (102259696): small subunit ribosomal protein S12 [K02950]
  RPS12 (102248188): small subunit ribosomal protein S12e [K02951]
  MRPS14 (102244824): small subunit ribosomal protein S14 [K02954]
  102242490: small subunit ribosomal protein S14e [K02955]
  RPS14 (102260330): small subunit ribosomal protein S14e [K02955]
  MRPS15 (102241654): small subunit ribosomal protein S15 [K02956]
  102243965: small subunit ribosomal protein S15Ae [K02957]
  RPS15A (102248950): small subunit ribosomal protein S15Ae [K02957]
  RPS15 (102243175): small subunit ribosomal protein S15e [K02958]
  106726117: small subunit ribosomal protein S15e [K02958]
  MRPS16 (102263900): small subunit ribosomal protein S16 [K02959]
  102245326: small subunit ribosomal protein S16e [K02960]
  RPS16 (102258536): small subunit ribosomal protein S16e [K02960]
  MRPS17 (102253399): small subunit ribosomal protein S17 [K02961]
  MRPS18A (102238732): small subunit ribosomal protein S18 [K02963]
  MRPS18C (102249078): small subunit ribosomal protein S18 [K02963]
  RPS18 (102248734): small subunit ribosomal protein S18e [K02964]
  RPS19 (102241729): small subunit ribosomal protein S19e [K02966]
  MRPS2 (102249691): small subunit ribosomal protein S2 [K02967]
  RPS20 (102241867): small subunit ribosomal protein S20e [K02969]
  102254006: small subunit ribosomal protein S20e [K02969]
  MRPS21 (102240436): small subunit ribosomal protein S21 [K02970]
  RPS21 (102252891): small subunit ribosomal protein S21e [K02971]
  102243867: small subunit ribosomal protein S23e [K02973]
  RPS23 (102255220): small subunit ribosomal protein S23e [K02973]
  106723923: 40S ribosomal protein S24-like [K02974]
  102255537: 40S ribosomal protein S26-like [K02976]
  102257571: 40S ribosomal protein S26-like [K02976]
  102242042: ubiquitin-40S ribosomal protein S27a [K02977]
  RPS27A (102242427): ribosomal protein S27a [K02977]
  102240454: 40S ribosomal protein S27-like [K02978]
  102258843: 40S ribosomal protein S27-like [K02978]
  RPS28 (102251614): small subunit ribosomal protein S28e [K02979]
  102256828: small subunit ribosomal protein S28e [K02979]
  102239801: 40S ribosomal protein S2 [K02981]
  102255148: 40S ribosomal protein S2 [K02981]
  102257432: 40S ribosomal protein S2-like [K02981]
  RPS2 (102259113): ribosomal protein S2 [K02981]
  102259375: 40S ribosomal protein S2 [K02981]
  FAU (102248114): FAU, ubiquitin like and ribosomal protein S30 fusion [K02983]
  102256180: ubiquitin-like protein FUBI [K02983]
  102257698: ubiquitin-like protein FUBI [K02983]
  RPS3A (102249340): small subunit ribosomal protein S3Ae [K02984]
  RPS3 (102263916): small subunit ribosomal protein S3e [K02985]
  MRPS5 (102254538): small subunit ribosomal protein S5 [K02988]
  RPS5 (102262422): small subunit ribosomal protein S5e [K02989]
  MRPS6 (102246601): small subunit ribosomal protein S6 [K02990]
  RPS6 (102248482): ribosomal protein S6 [K02991]
  102259132: small subunit ribosomal protein S6e [K02991]
  MRPS7 (102244212): small subunit ribosomal protein S7 [K02992]
  102249051: small subunit ribosomal protein S7e [K02993]
  RPS7 (102259301): small subunit ribosomal protein S7e [K02993]
  102240878: small subunit ribosomal protein S8e [K02995]
  RPS8 (102254841): small subunit ribosomal protein S8e [K02995]
  MRPS9 (102243934): small subunit ribosomal protein S9 [K02996]
  RPS9 (102251271): small subunit ribosomal protein S9e [K02997]
  RACK1 (102242524): receptor for activated C kinase 1 [K14753]
  MRPL58 (102247050): mitochondrial ribosomal protein L58 [K15033; EC 3.1.1.29]
  MRPS18B (102239579): small subunit ribosomal protein S18b, mitochondrial [K16174]
  102243998: aurora kinase A-interacting protein [K16830]
  AURKAIP1 (102259718): aurora kinase A interacting protein 1 [K16830]
  MRPS22 (102259973): small subunit ribosomal protein S22 [K17401]
  MRPS23 (102241563): small subunit ribosomal protein S23 [K17402]
  MRPS24 (102261862): small subunit ribosomal protein S24 [K17403]
  MRPS25 (102249637): small subunit ribosomal protein S25 [K17404]
  MRPS26 (106727578): small subunit ribosomal protein S26 [K17405]
  MRPS27 (102250873): small subunit ribosomal protein S27 [K17406]
  MRPS28 (102250359): small subunit ribosomal protein S28 [K17407]
  DAP3 (102256093): death associated protein 3 [K17408]
  MRPS30 (102255497): small subunit ribosomal protein S30 [K17409]
  MRPS31 (102259542): small subunit ribosomal protein S31 [K17410]
  MRPS33 (102249950): small subunit ribosomal protein S33 [K17411]
  102261965: small subunit ribosomal protein S33 [K17411]
  MRPS34 (102261771): small subunit ribosomal protein S34 [K17412]
  MRPS35 (102257418): small subunit ribosomal protein S35 [K17413]
  KGD4 (102244969): small subunit ribosomal protein S36 [K17414]
  102248788: small subunit ribosomal protein S36 [K17414]
  MRPL37 (102238714): large subunit ribosomal protein L37 [K17418]
  MRPL38 (102259793): large subunit ribosomal protein L38 [K17419]
  MRPL39 (102242117): large subunit ribosomal protein L39 [K17420]
  102256263: large subunit ribosomal protein L39 [K17420]
  MRPL43 (106724608): large subunit ribosomal protein L43 [K17424]
  MRPL44 (102244900): large subunit ribosomal protein L44 [K17425; EC 3.1.26.-]
  MRPL46 (102252332): large subunit ribosomal protein L46 [K17427]
  MRPL47 (102262557): large subunit ribosomal protein L47 [K17428]
  MRPL48 (102246439): large subunit ribosomal protein L48 [K17429]
  MRPL49 (102248411): large subunit ribosomal protein L49 [K17430]
  MRPL50 (102238901): large subunit ribosomal protein L50 [K17431]
  MRPL51 (102244946): large subunit ribosomal protein L51 [K17432]
  MRPL52 (102261150): large subunit ribosomal protein L52 [K17433]
  MRPL53 (102263009): large subunit ribosomal protein L53 [K17434]
  MRPL54 (102255532): large subunit ribosomal protein L54 [K17435]
  MRPL55 (102240862): large subunit ribosomal protein L55 [K17436]
  102253013: large subunit ribosomal protein L55 [K17436]
  PTCD3 (102243543): pentatricopeptide repeat domain 3 [K17659]
